Glyoxylate cycle in Kaistella jeonii

Class: Carbohydrate metabolism. Proteins placed by automatic annotation (unreviewed entries).

Sub-pathway: (S)-malate from isocitrate
Step 2 of 2: malate synthase (EC 2.3.3.9). Genes: OA86_12590 (A0A0C1F813)
  glyoxylate + acetyl-CoA + H2O = (S)-malate + CoA + H(+) [RHEA:18181]
